Glycolysis in Dellaglioa algida DSM 15638

Class: Carbohydrate degradation. Proteins placed by automatic annotation (unreviewed entries).

Sub-pathway: D-glyceraldehyde 3-phosphate and glycerone phosphate from D-glucose
Step 2 of 4: glucose-6-phosphate isomerase (EC 5.3.1.9). Genes: pgi (FC66_GL000712, A0A0R1HS61)
  alpha-D-glucose 6-phosphate = beta-D-fructose 6-phosphate [RHEA:11816]
Step 3 of 4: 6-phosphofructokinase (EC 2.7.1.11). Genes: pfkA (FC66_GL000257, A0A0R1HM40)
  beta-D-fructose 6-phosphate + ATP = beta-D-fructose 1,6-bisphosphate + ADP + H(+) [RHEA:16109]

Sub-pathway: D-glyceraldehyde 3-phosphate from glycerone phosphate
Step 1 of 1: triose-phosphate isomerase (EC 5.3.1.1). Genes: tpiA (FC66_GL000643, A0A0R1HHS2)
  D-glyceraldehyde 3-phosphate = dihydroxyacetone phosphate [RHEA:18585]

Sub-pathway: pyruvate from D-glyceraldehyde 3-phosphate
Step 2 of 5: phosphoglycerate kinase (EC 2.7.2.3). Genes: pgk (FC66_GL000642, A0A0R1HHR9)
  (2R)-3-phosphoglycerate + ATP = (2R)-3-phospho-glyceroyl phosphate + ADP [RHEA:14801]
Step 3 of 5: phosphoglycerate mutase (2,3-diphosphoglycerate-dependent) (EC 5.4.2.11); phosphoglycerate mutase (2,3-diphosphoglycerate-independent) (EC 5.4.2.12). Genes: gpmA (FC66_GL000407, A0A0R1HNN9), gpmA (FC66_GL001159, A0A0R1HPV8)
  (2R)-2-phosphoglycerate = (2R)-3-phosphoglycerate [RHEA:15901]
Step 4 of 5: phosphopyruvate hydratase (EC 4.2.1.11). Genes: eno (FC66_GL000644, A0A0R1HIK4)
  (2R)-2-phosphoglycerate = phosphoenolpyruvate + H2O [RHEA:10164]
Step 5 of 5: pyruvate kinase (EC 2.7.1.40). Genes: FC66_GL000256 (A0A0R1HK98)
  pyruvate + ATP = phosphoenolpyruvate + ADP + H(+) [RHEA:18157]
